# One carbon pool by folate - Poecilia formosa (Amazon molly)
KEGG pathway pfor00670
Organism: Poecilia formosa (Amazon molly) (Eukaryotes > Animals > Fishes > other Teleostei)
Projected from a reference pathway through KEGG orthologs, so not all of it need apply to this organism.
Class: Metabolism > Metabolism of cofactors and vitamins

## C1-unit interconversion, eukaryotes (module M00141, complete in this genome)
(1) Tetrahydrofolate <=> 5,10-Methylenetetrahydrofolate. 5,10-Methylenetetrahydrofolate + Glycine + H2O <=> Tetrahydrofolate + L-Serine (R00945, EC 2.1.2.1). Catalysed by glycine hydroxymethyltransferase: shmt2 (103135662), 103139013, shmt1 (103153434), 103153435.
(2) 5,10-Methylenetetrahydrofolate <=> 5,10-Methenyltetrahydrofolate. 5,10-Methylenetetrahydrofolate + NADP+ <=> 5,10-Methenyltetrahydrofolate + NADPH (R01220, EC 1.5.1.5). Catalysed by methylenetetrahydrofolate dehydrogenase (NADP+) / methenyltetrahydrofolate cyclohydrolase / formyltetrahydrofolate synthetase: mthfd1b (103136077). Alternatively: 5,10-Methylenetetrahydrofolate + NAD+ <=> 5,10-Methenyltetrahydrofolate + NADH (R01218, EC 1.5.1.15). Catalysed by methylenetetrahydrofolate dehydrogenase(NAD+) / 5,10-methenyltetrahydrofolate cyclohydrolase: mthfd2l (103142046), mthfd2 (103151860).
(3) 5,10-Methenyltetrahydrofolate <=> 10-Formyltetrahydrofolate. 5,10-Methenyltetrahydrofolate + H2O <=> 10-Formyltetrahydrofolate + H+ (R01655, EC 3.5.4.9). Catalysed by methylenetetrahydrofolate dehydrogenase (NADP+) / methenyltetrahydrofolate cyclohydrolase / formyltetrahydrofolate synthetase: mthfd1b; methylenetetrahydrofolate dehydrogenase(NAD+) / 5,10-methenyltetrahydrofolate cyclohydrolase: mthfd2l, mthfd2.
(4) 10-Formyltetrahydrofolate <=> Tetrahydrofolate. Tetrahydrofolate + Formate + ATP <=> ADP + Orthophosphate + 10-Formyltetrahydrofolate (R00943, EC 6.3.4.3). Catalysed by methylenetetrahydrofolate dehydrogenase (NADP+) / methenyltetrahydrofolate cyclohydrolase / formyltetrahydrofolate synthetase: mthfd1b; monofunctional C1-tetrahydrofolate synthase, mitochondrial: mthfd1l (103134842).

## Methionine degradation (module M00035, complete in this genome)
(1) L-Methionine => S-Adenosyl-L-methionine. Orthophosphate + Diphosphate + S-Adenosyl-L-methionine <=> ATP + L-Methionine + H2O (R00177, EC 2.5.1.6). Catalysed by S-adenosylmethionine synthetase: mat2b (103141060), mat1a (103147722), mat2aa (103148532), mat2al (103151012), 103151851, 103151854.
(2) S-Adenosyl-L-methionine => S-Adenosyl-L-homocysteine. S-Adenosyl-L-methionine + DNA cytosine <=> S-Adenosyl-L-homocysteine + 5-Methylcytosine in DNA (R04858, EC 2.1.1.37). Catalysed by DNA (cytosine-5)-methyltransferase 1: dnmt1 (103143736); DNA (cytosine-5)-methyltransferase 3: 103148352, dnmt3ab (103148371), 103153066.
(3) S-Adenosyl-L-homocysteine => L-Homocysteine. S-Adenosyl-L-homocysteine + H2O <=> Adenosine + L-Homocysteine (R00192, EC 3.13.2.1). Catalysed by adenosylhomocysteinase: 103133705, 103150675, ahcyl1 (103151052), ahcyl2b (103156365), ahcy (103156963).
(4) L-Serine + L-Homocysteine => L-Cystathionine. L-Serine + L-Homocysteine <=> L-Cystathionine + H2O (R01290, EC 4.2.1.22). Catalysed by cystathionine beta-synthase: 103132488, cbsb (103140297), 103147202.

## Betaine biosynthesis, choline => betaine (module M00555, complete in this genome)
(1) Choline => Betaine aldehyde. Choline + Acceptor <=> Betaine aldehyde + Reduced acceptor (R01025, EC 1.1.99.1). Catalysed by choline dehydrogenase: chdh (103156029).
(2) Betaine aldehyde => Betaine. Betaine aldehyde + NAD+ + H2O <=> Betaine + NADH + 2 H+ (R02565, EC 1.2.1.8). Catalysed by aldehyde dehydrogenase family 7 member A1: aldh7a1 (103138553). Alternatively: Betaine aldehyde + NADP+ + H2O <=> Betaine + NADPH + 2 H+ (R02566, EC 1.2.1.8). Catalysed by aldehyde dehydrogenase family 7 member A1: aldh7a1.

## Betaine metabolism, animals, betaine => glycine (module M00974, complete in this genome)
(1) Betaine => N,N-Dimethylglycine. Betaine + L-Homocysteine <=> N,N-Dimethylglycine + L-Methionine (R02821, EC 2.1.1.5). Catalysed by betaine-homocysteine S-methyltransferase: bhmt (103135835), 103141748.
(2) N,N-Dimethylglycine => Sarcosine. N,N-Dimethylglycine + Tetrahydrofolate + Electron-transferring flavoprotein <=> Sarcosine + 5,10-Methylenetetrahydrofolate + Reduced electron-transferring flavoprotein (R01565, EC 1.5.8.4). Catalysed by dimethylglycine dehydrogenase: dmgdh (103135836).
(3) Sarcosine => Glycine. Sarcosine + Tetrahydrofolate + Electron-transferring flavoprotein <=> Glycine + 5,10-Methylenetetrahydrofolate + Reduced electron-transferring flavoprotein (R00611, EC 1.5.8.3). Catalysed by sarcosine dehydrogenase: sardh (103147877).

## Further reactions
  L-Cystathionine => L-Cysteine. L-Cystathionine + H2O <=> L-Cysteine + Ammonia + 2-Oxobutanoate (R01001, EC 4.4.1.1). Catalysed by cystathionine gamma-lyase: cth (103130688).
  5-Methyltetrahydrofolate <=> Tetrahydrofolate. 5-Methyltetrahydrofolate + L-Homocysteine <=> Tetrahydrofolate + L-Methionine (R00946, EC 2.1.1.13). Catalysed by 5-methyltetrahydrofolate--homocysteine methyltransferase: mtr (103154332).
  Tetrahydrofolate <=> 5,10-Methylenetetrahydrofolate. [Protein]-S8-aminomethyldihydrolipoyllysine + Tetrahydrofolate <=> Dihydrolipoylprotein + 5,10-Methylenetetrahydrofolate + Ammonia (R04125, EC 2.1.2.10). Catalysed by glycine cleavage system T protein (aminomethyltransferase): amt (103155922).
  5,10-Methylenetetrahydrofolate => 5-Methyltetrahydrofolate. 5-Methyltetrahydrofolate + NADP+ <=> 5,10-Methylenetetrahydrofolate + NADPH + H+ (R01224, EC 1.5.1.53). Catalysed by methylenetetrahydrofolate reductase (NADPH): mthfr (103154252).
  5,10-Methylenetetrahydrofolate <=> Dihydrofolate. dUMP + 5,10-Methylenetetrahydrofolate <=> Dihydrofolate + dTMP (R02101, EC 2.1.1.45). Catalysed by thymidylate synthase: tyms (103140487).
  Dihydrofolate <=> Tetrahydrofolate. Tetrahydrofolate + NAD+ <=> Dihydrofolate + NADH + H+ (R00936, EC 1.5.1.3). Catalysed by dihydrofolate reductase: 103144396, dhfr (103155682).
  Dihydrofolate <=> Tetrahydrofolate. Tetrahydrofolate + NADP+ <=> Dihydrofolate + NADPH + H+ (R00939, EC 1.5.1.3). Catalysed by dihydrofolate reductase: 103144396, dhfr.
  5,10-Methenyltetrahydrofolate => Folinic acid. Folinic acid <=> 5,10-Methenyltetrahydrofolate + H2O (R02300, EC 2.1.2.10). Catalysed by glycine cleavage system T protein (aminomethyltransferase): amt.
  Folinic acid => 5,10-Methenyltetrahydrofolate. ATP + Folinic acid + H+ <=> ADP + Orthophosphate + 5,10-Methenyltetrahydrofolate (R02301, EC 6.3.3.2). Catalysed by 5-formyltetrahydrofolate cyclo-ligase: mthfs (103133902).
  5,10-Methenyltetrahydrofolate <=> 5-Formiminotetrahydrofolate. 5-Formiminotetrahydrofolate + H+ <=> 5,10-Methenyltetrahydrofolate + Ammonia (R02302, EC 4.3.1.4). Catalysed by glutamate formiminotransferase / formiminotetrahydrofolate cyclodeaminase: ftcd (103129474).
  5-Formiminotetrahydrofolate <=> Tetrahydrofolate. 5-Formiminotetrahydrofolate + L-Glutamate <=> Tetrahydrofolate + N-Formimino-L-glutamate (R02287, EC 2.1.2.5). Catalysed by glutamate formiminotransferase / formiminotetrahydrofolate cyclodeaminase: ftcd.
  5,10-Methenyltetrahydrofolate => Tetrahydrofolate. 5'-Phosphoribosylglycinamide + 5,10-Methenyltetrahydrofolate + H2O <=> 5'-Phosphoribosyl-N-formylglycinamide + Tetrahydrofolate (R04326, EC 2.1.2.2). Catalysed by phosphoribosylamine--glycine ligase / phosphoribosylglycinamide formyltransferase / phosphoribosylformylglycinamidine cyclo-ligase: gart (103156856).
  Folinic acid => Tetrahydrofolate. Folinic acid + L-Glutamate <=> Tetrahydrofolate + N-Formyl-L-glutamate (R03189, EC 2.1.2.5). Catalysed by glutamate formiminotransferase / formiminotetrahydrofolate cyclodeaminase: ftcd.
  10-Formyltetrahydrofolate => Tetrahydrofolate. 10-Formyltetrahydrofolate + NADP+ + H2O <=> Tetrahydrofolate + CO2 + NADPH + H+ (R00941, EC 1.5.1.6). Catalysed by formyltetrahydrofolate dehydrogenase: aldh1l2 (103151786), aldh1l1 (103152725).
  10-Formyltetrahydrofolate <=> Tetrahydrofolate. 10-Formyltetrahydrofolate + 5'-Phosphoribosylglycinamide <=> Tetrahydrofolate + 5'-Phosphoribosyl-N-formylglycinamide (R04325, EC 2.1.2.2). Catalysed by phosphoribosylamine--glycine ligase / phosphoribosylglycinamide formyltransferase / phosphoribosylformylglycinamidine cyclo-ligase: gart.
  10-Formyltetrahydrofolate <=> Tetrahydrofolate. 10-Formyltetrahydrofolate + 1-(5'-Phosphoribosyl)-5-amino-4-imidazolecarboxamide <=> Tetrahydrofolate + 1-(5'-Phosphoribosyl)-5-formamido-4-imidazolecarboxamide (R04560, EC 2.1.2.3). Catalysed by phosphoribosylaminoimidazolecarboxamide formyltransferase / IMP cyclohydrolase: atic (103143545).
  Glycine + S-Adenosyl-L-methionine => Sarcosine + S-Adenosyl-L-homocysteine. S-Adenosyl-L-methionine + Glycine <=> S-Adenosyl-L-homocysteine + Sarcosine (R00367, EC 2.1.1.20). Catalysed by glycine N-methyltransferase: gnmt (103154189).
  Folate => Tetrahydrofolate. Tetrahydrofolate + 2 NAD+ <=> Folate + 2 NADH + 2 H+ (R00937, EC 1.5.1.3). Catalysed by dihydrofolate reductase: 103144396, dhfr.
  Folate => Tetrahydrofolate. Tetrahydrofolate + 2 NADP+ <=> Folate + 2 NADPH + 2 H+ (R00940, EC 1.5.1.3). Catalysed by dihydrofolate reductase: 103144396, dhfr.
  Folate <=> Dihydrofolate. Dihydrofolate + NAD+ <=> Folate + NADH + H+ (R02235, EC 1.5.1.3). Catalysed by dihydrofolate reductase: 103144396, dhfr.
  Folate <=> Dihydrofolate. Dihydrofolate + NADP+ <=> Folate + NADPH + H+ (R02236, EC 1.5.1.3). Catalysed by dihydrofolate reductase: 103144396, dhfr.

## Other genes on the map
  gldc (103142004): glycine dehydrogenase (decarboxylating), mitochondrial isoform X2 [K00281; EC 1.4.4.2]
  dld (103149386): dihydrolipoyl dehydrogenase, mitochondrial isoform X1 [K00382; EC 1.8.1.4]
  103133777: glycine cleavage system H protein [K02437]
  gcshb (103139490): glycine cleavage system H protein, mitochondrial [K02437]

## Modules complete in this genome
  Methionine degradation (M00035)
  C1-unit interconversion, eukaryotes (M00141)
  Cysteine biosynthesis, homocysteine + serine => cysteine (M00338)
  Betaine biosynthesis, choline => betaine (M00555)
  Glycine cleavage system (M00621)
  Betaine metabolism, animals, betaine => glycine (M00974)
